L-arginine biosynthesis I (via L-ornithine)

Organism: Manihot esculenta
Source: CassavaCyc enzyme list, placed on PMN pathways by enzyme name (computationally predicted pathway/genome database)

Identifier: ARGSYN-PWY
Pathway class: L-arginine Biosynthesis
Sub-pathways: L-ornithine biosynthesis I
Linked pathways: L-glutamate -> L-glutamate Biosynthesis; L-aspartate -> L-aspartate biosynthesis
Evidence in the reference record: computational

Summary (from the reference record of this pathway):
In bacteria, fungi and plants, arginine is synthesized from ornithine. Ornithine can be formed either from the liner pathway (depicted here), or from the cyclic pathway (arginine biosynthesis II (acetyl cycle)). In the linear pathway, acetylornithine deacetylase (NAOD) is required for releasing ornithine from acetylornithine. NAOD activity has not been reported in plants. In the cyclic pathway, acetylornithine:N-acetylglutamate actyltransferase is required for releasing ornithine from acetylornithine. Arabidopsis homologs have been identified for catalyzing each of the steps in arginine biosynthesis. Yet, none has been demonstrated with enzyme activity experimentally.

Reactions in order:
1. 2 ATP + L-glutamine + hydrogen carbonate + H2O => L-glutamate + carbamoyl phosphate + 2 ADP + phosphate + 2 H+ (EC 6.3.5.5; CARBPSYN-RXN)
   enzyme: carbamoyl phosphate synthetase, encoded by Manes.13G086500, Manes.04G025400
[L-ornithine biosynthesis I]
2. acetyl-CoA + L-glutamate => N-acetyl-L-glutamate + coenzyme A + H+ (EC 2.3.1.1; N-ACETYLTRANSFER-RXN)
   enzyme: N-acetylglutamate synthase, encoded by Manes.12G115300, Manes.13G071900, Manes.13G110800, Manes.09G086800, Manes.15G030300
3. N-acetyl-L-glutamate + ATP => N-acetylglutamyl-phosphate + ADP (EC 2.7.2.8; ACETYLGLUTKIN-RXN)
   enzyme: acetylglutamate kinase, encoded by Manes.10G056500, Manes.07G077700
4. H+ + N-acetylglutamyl-phosphate + NADPH => N-acetyl-L-glutamate 5-semialdehyde + NADP+ + phosphate (EC 1.2.1.38; N-ACETYLGLUTPREDUCT-RXN)
   enzyme: N-acetylglutamylphosphate reductase, encoded by Manes.15G144000
5. L-glutamate + N-acetyl-L-glutamate 5-semialdehyde <=> N-acetyl-L-ornithine + 2-oxoglutarate (EC 2.6.1.11; ACETYLORNTRANSAM-RXN)
   enzyme: N-acetylornithine aminotransferase, encoded by Manes.11G063000, Manes.06G174300
6. N-acetyl-L-ornithine + H2O => L-ornithine + acetate (EC 3.5.1.16; ACETYLORNDEACET-RXN)
   enzyme: acetylornithine deacetylase, encoded by Manes.17G013000
7. L-ornithine + carbamoyl phosphate <=> H+ + L-citrulline + phosphate (EC 2.1.3.3; ORNCARBAMTRANSFER-RXN)
   enzyme: ornithine carbamoyltransferase, encoded by Manes.05G157200
   follows step 1
8. L-aspartate + L-citrulline + ATP => H+ + L-arginino-succinate + diphosphate + AMP (EC 6.3.4.5; ARGSUCCINSYN-RXN)
   enzyme: argininosuccinate synthase, encoded by Manes.03G085300
9. L-arginino-succinate => L-arginine + fumarate (EC 4.3.2.1; ARGSUCCINLYA-RXN)
   enzyme: argininosuccinate lyase, encoded by Manes.18G058500

Genes (16): Manes.13G086500, Manes.04G025400, Manes.12G115300, Manes.13G071900, Manes.13G110800, Manes.09G086800, Manes.15G030300, Manes.10G056500, Manes.07G077700, Manes.15G144000, Manes.11G063000, Manes.06G174300, Manes.17G013000, Manes.05G157200, Manes.03G085300, Manes.18G058500
